Paraburkholderia sp. A2RO-4L

Carbohydrate-active enzymes of this genome, by CAZy family (locus or protein name [GenBank protein]).
Taxonomy ID: 3028374
Lineage: cellular organisms; Bacteria; Pseudomonadati; Pseudomonadota; Betaproteobacteria; Burkholderiales; Burkholderiaceae; Paraburkholderia; unclassified Paraburkholderia
Glycoside Hydrolases (GH) in 45 proteins; GlycosylTransferases (GT) in 78 proteins; Carbohydrate Esterases (CE) in 6 proteins; Carbohydrate-Binding Modules (CBM) in 13 proteins

GH1 (1): P5X00_07550 [XXA12102.1]
GH3 (1): P5X00_10015 (NagZ) [XXA09792.1]
GH8 (1): P5X00_31225 (BcsZ) [XXA15853.1]
GH13 (3): P5X00_19025 (TreY) [XXA13772.1]; P5X00_19000 (TreS) [XXA13767.1]; P5X00_19000 (TreS) [XXA13767.1]
GH15 (3): P5X00_04890 [XXA11578.1]; P5X00_33840 [XXA15407.1]; P5X00_33840 [XXA15407.1]
GH17+GT2 (1): P5X00_34820 [XXA16358.1]
GH19 (3): P5X00_17420 (fragment) [XXA13991.1]; P5X00_21520 (fragment) [XXA12507.1]; P5X00_16665 (fragment) [XXA13343.1]
GH23 (6): P5X00_16045 [XXA13234.1]; P5X00_11090 [XXA09985.1]; P5X00_13980 [XXA10501.1]; P5X00_20465 [XXA12315.1]; P5X00_35565 (fragment) [XXA16451.1]; P5X00_20980 [XXA14026.1]
GH23+CBM50+CBM50 (1): P5X00_09890 [XXA09774.1]
GH32 (1): P5X00_26830 [XXA14920.1]
GH68 (1): P5X00_26820 [XXA14918.1]
GH73 (1): P5X00_14240 (FlgJ) [XXA10548.1]
GH77 (1): P5X00_19020 (MalQ) [XXA13771.1]
GH102 (2): P5X00_12935 [XXA10313.1]; P5X00_17140 [XXA13428.1]
GH103 (2): P5X00_10495 (MltB) [XXA09875.1]; P5X00_10495 (MltB) [XXA09875.1]
GH108 (1): P5X00_32225 [XXA15118.1]
GH166 (1): P5X00_03505 [XXA11325.1]
GH166+CE21 (1): P5X00_03545 [XXA11333.1]
GH171 (1): P5X00_23085 [XXA12762.1]
GH176 (2): P5X00_16490 [XXA13311.1]; P5X00_16490 [XXA13311.1]
GHnc (8): P5X00_03080 [XXA11258.1]; P5X00_03510 [XXA11326.1]; P5X00_38180 [XXA16784.1]; P5X00_36075 [XXA16552.1]; P5X00_14935 [XXA10673.1]; P5X00_37855 [XXA16199.1]; P5X00_38170 [XXA16782.1]; P5X00_03720 [XXA11362.1]
GHnc+GH13 (1): P5X00_18995 [XXA13766.1]
GT1 (2): P5X00_09115 [XXA09644.1]; P5X00_09115 [XXA09644.1]
GT2 (26): P5X00_37535 [XXA16135.1]; P5X00_03075 [XXA12045.1]; P5X00_35805 [XXA16499.1]; P5X00_03430 [XXA11315.1]; P5X00_32445 [XXA15811.1]; P5X00_17645 [XXA13517.1]; P5X00_29370 [XXA14438.1]; P5X00_31250 (BcsA) [XXA15639.1]; P5X00_24500 [XXA14079.1]; P5X00_04055 [XXA11424.1]; P5X00_17765 [XXA13540.1]; P5X00_17765 [XXA13540.1]; P5X00_03170 [XXA11276.1]; P5X00_03170 [XXA11276.1]; P5X00_14020 [XXA10508.1]; P5X00_14020 [XXA10508.1]; P5X00_16905 [XXA13384.1]; P5X00_16905 [XXA13384.1]; P5X00_21665 (PgaC) [XXA12533.1]; P5X00_14080 (fragment) [XXA10519.1]; P5X00_04955 [XXA11587.1]; P5X00_20580 [XXA12338.1]; P5X00_23910 [XXA12911.1]; P5X00_08325 [XXA09500.1]; P5X00_03280 [XXA11296.1]; P5X00_02275 [XXA11118.1]
GT2+GT2 (2): P5X00_03315 [XXA11301.1]; P5X00_03315 [XXA11301.1]
GT4 (25): P5X00_17625 [XXA13513.1]; P5X00_14405 [XXA10577.1]; P5X00_16885 [XXA13381.1]; P5X00_03100 [XXA11262.1]; P5X00_05185 [XXA11630.1]; P5X00_03310 [XXA11300.1]; P5X00_09930 [XXA09781.1]; P5X00_03520 (PelF) [XXA11328.1]; P5X00_03520 (PelF) [XXA11328.1]; P5X00_07715 [XXA09388.1]; P5X00_07715 [XXA09388.1]; P5X00_03120 [XXA11266.1]; P5X00_03120 [XXA11266.1]; P5X00_16850 [XXA13375.1]; P5X00_16850 [XXA13375.1]; P5X00_03105 [XXA11263.1]; P5X00_03105 [XXA11263.1]; P5X00_16890 [XXA13382.1]; P5X00_16890 [XXA13382.1]; P5X00_17655 [XXA13519.1]; P5X00_16900 [XXA13383.1]; P5X00_03405 [XXA12050.1]; P5X00_29555 [XXA14467.1]; P5X00_04970 [XXA11589.1]; P5X00_12280 [XXA10196.1]
GT5 (1): P5X00_09345 (GlgA) [XXA09681.1]
GT9 (5): P5X00_10865 (WaaC) [XXA09942.1]; P5X00_17650 [XXA13518.1]; P5X00_17635 [XXA13515.1]; P5X00_11995 (WaaF) [XXA10145.1]; P5X00_04070 (WaaC) [XXA11427.1]
GT19 (2): P5X00_06915 (LpxB) [XXA11932.1]; P5X00_06915 (LpxB) [XXA11932.1]
GT20 (4): P5X00_07725 (OtsA) [XXA09390.1]; P5X00_09940 (OtsA) [XXA09782.1]; P5X00_09940 (OtsA) [XXA09782.1]; P5X00_04640 (OtsA) [XXA11531.1]
GT21 (3): P5X00_09320 (HpnI) [XXA12120.1]; P5X00_09320 (HpnI) [XXA12120.1]; P5X00_27030 (HpnI) [XXA14955.1]
GT25 (1): P5X00_03135 [XXA11269.1]
GT28 (1): P5X00_12805 (MurG) [XXA10293.1]
GT30 (2): P5X00_04080 (WaaA) [XXA11429.1]; P5X00_04080 (WaaA) [XXA11429.1]
GT35 (1): P5X00_19970 [XXA13948.1]
GT41 (7): P5X00_21310 (fragment) [XXA12470.1]; P5X00_20600 [XXA12342.1]; P5X00_21170 [XXA12446.1]; P5X00_14060 [XXA10515.1]; P5X00_03870 [XXA11389.1]; P5X00_03870 [XXA11389.1]; P5X00_00020 [XXA10712.1]
GT51 (6): P5X00_13415 [XXA10400.1]; P5X00_07360 [XXA12012.1]; P5X00_27100 [XXA14969.1]; P5X00_21330 [XXA12473.1]; P5X00_21330 [XXA12473.1]; P5X00_12540 (MtgA) [XXA10243.1]
GT83 (1): P5X00_08310 [XXA12107.1]
GT104 (1): P5X00_10000 (EarP) [XXA09789.1]
GT119 (2): P5X00_12810 (FtsW) [XXA10294.1]; P5X00_00190 (RodA) [XXA10742.1]
GT121 (1): P5X00_04965 [XXA11588.1]
GTnc (2): P5X00_03115 (fragment) [XXA11265.1]; P5X00_12295 [XXA10199.1]
CE4 (1): P5X00_07195 (PuuE) [XXA11980.1]
CE4+GH153 (2): P5X00_38865 (PgaB) (fragment) [XXA16577.1]; P5X00_21660 (PgaB) [XXA12532.1]
CE9 (1): P5X00_01465 (NagA) [XXA10971.1]
CE11 (1): P5X00_12770 (LpxC) [XXA10286.1]
CBM32 (1): P5X00_33825 [XXA15404.1]
CBM48+GH13 (5): P5X00_19010 (GlgX) [XXA13769.1]; P5X00_19015 (TreZ) [XXA13770.1]; P5X00_19015 (TreZ) [XXA13770.1]; P5X00_19005 (GlgB) [XXA13768.1]; P5X00_19005 (GlgB) [XXA13768.1]
CBM50 (11): P5X00_20425 [XXA12307.1]; P5X00_08135 [XXA09465.1]; P5X00_08435 (LysM) [XXA09520.1]; P5X00_29345 [XXA14434.1]; P5X00_23855 [XXA12901.1]; P5X00_23855 [XXA12901.1]; P5X00_19985 [XXA13950.1]; P5X00_19985 [XXA13950.1]; P5X00_05505 [XXA11681.1]; P5X00_05505 [XXA11681.1]; P5X00_22180 [XXA12620.1]